Organism: Lophium mytilinum. Proteins placed by automatic annotation (unreviewed entries).

Sub-pathway: D-glyceraldehyde 3-phosphate and glycerone phosphate from D-glucose
Step 1 of 4: hexokinase (EC 2.7.1.1). Genes: BU16DRAFT_461237 (A0A6A6QUK4)
  a D-hexose + ATP = a D-hexose 6-phosphate + ADP + H(+) [RHEA:22740]
  D-fructose + ATP = D-fructose 6-phosphate + ADP + H(+) [RHEA:16125]
Step 2 of 4: glucose-6-phosphate isomerase (EC 5.3.1.9). Genes: pgi (BU16DRAFT_531611, A0A6A6QAX6)
  alpha-D-glucose 6-phosphate = beta-D-fructose 6-phosphate [RHEA:11816]
Step 3 of 4: 6-phosphofructokinase (EC 2.7.1.11). Genes: BU16DRAFT_522919 (A0A6A6R6P9)
  beta-D-fructose 6-phosphate + ATP = beta-D-fructose 1,6-bisphosphate + ADP + H(+) [RHEA:16109]
Step 4 of 4: fructose-bisphosphate aldolase (EC 4.1.2.13). Genes: BU16DRAFT_531876 (A0A6A6Q9Q7), BU16DRAFT_470849 (A0A6A6QDD9), BU16DRAFT_547105 (A0A6A6R8U0)
  beta-D-fructose 1,6-bisphosphate = D-glyceraldehyde 3-phosphate + dihydroxyacetone phosphate [RHEA:14729]

Sub-pathway: D-glyceraldehyde 3-phosphate from glycerone phosphate
Step 1 of 1: triose-phosphate isomerase (EC 5.3.1.1). Genes: BU16DRAFT_531711 (A0A6A6QBM5), BU16DRAFT_494890 (A0A6A6QC85)
  D-glyceraldehyde 3-phosphate = dihydroxyacetone phosphate [RHEA:18585]

Sub-pathway: pyruvate from D-glyceraldehyde 3-phosphate
Step 1 of 5: glyceraldehyde-3-phosphate dehydrogenase (phosphorylating) (EC 1.2.1.12); glyceraldehyde-3-phosphate dehydrogenase (NAD(P)(+)) (phosphorylating) (EC 1.2.1.59). Genes: BU16DRAFT_542782 (A0A6A6QHJ7)
  D-glyceraldehyde 3-phosphate + phosphate + NAD(+) = (2R)-3-phospho-glyceroyl phosphate + NADH + H(+) [RHEA:10300]
Step 3 of 5: phosphoglycerate mutase (2,3-diphosphoglycerate-dependent) (EC 5.4.2.11); phosphoglycerate mutase (2,3-diphosphoglycerate-independent) (EC 5.4.2.12). Genes: BU16DRAFT_569640 (A0A6A6RAA3)
  (2R)-2-phosphoglycerate = (2R)-3-phosphoglycerate [RHEA:15901]
Step 4 of 5: phosphopyruvate hydratase (EC 4.2.1.11). Genes: BU16DRAFT_523724 (A0A6A6R675)
  (2R)-2-phosphoglycerate = phosphoenolpyruvate + H2O [RHEA:10164]
Step 5 of 5: pyruvate kinase (EC 2.7.1.40). Genes: BU16DRAFT_522096 (A0A6A6R8K2), BU16DRAFT_554071 (A0A6A6RB24)
  pyruvate + ATP = phosphoenolpyruvate + ADP + H(+) [RHEA:18157]

Not placed at a step:
Other members. Genes: BU16DRAFT_71094 (A0A6A6QQA1), BU16DRAFT_452392 (A0A6A6R606), BU16DRAFT_557897 (A0A6A6R6T1)

Pathway: glycolysis (carbohydrate degradation) in Lophium mytilinum.
